# Virion - Hepatitis viruses - Auricularia subglabra
KEGG pathway adl03272
Organism: Auricularia subglabra (Eukaryotes > Fungi > Basidiomycetes > Agaricomycetes)
The steps and any description are KEGG's general ones. This genome's genes are matched to them by orthology.
Class: Genetic Information Processing > Information processing in viruses

[Genes]
AURDEDRAFT_161362: BRO1-domain-containing protein [K12200]
AURDEDRAFT_112972: vacuolar assembly protein DID2 [K12197]
AURDEDRAFT_112979: late endosome to vacuole transport-related protein [K12194]
AURDEDRAFT_90579: hypothetical protein [K15053]
AURDEDRAFT_109659: katanin p60 ATPase domain-containing protein [K12196]
AURDEDRAFT_179041: Vps4 in the presence of Atpgammas [K12196]
AURDEDRAFT_81247: UEV-domain-containing protein [K12183]
